S100a11
Organism: Mus musculus (translated from human by orthology)
Identifier: P50543
Protein name: Protein S100-A11

Regulation collected from pathway and interaction resources:
1. Signalling regulators without a cited paper, each activates S100a11: Dyrk2, Gm42878, Mapkapk5, Npr2, Ptk2b, Rps6ka2, Wee1, Yes1 [Wang]
2. Foxp3 (Forkhead box protein P3) regulates transcription of S100a11 [HTRIdb; PMID 20554955]
3. Binding partners, no direction known: Actb [HINT, HPRD; PMID 10851017, 14623863]; Anxa1 [BioGRID, HINT, HPRD, SPIKE; PMID 8557678, 12645011, 17932043, 16189514]; S100a11 [HINT, HPRD, Lit-BM-17; PMID 10673436, 10913138, 22903637]; S100b [HPRD, Lit-BM-17, SPIKE; PMID 10913138, 16189514]